Pathway: Type I diabetes mellitus - Pteropus vampyrus (large flying fox)
KEGG pathway pvp04940
Organism: Pteropus vampyrus (large flying fox) (Eukaryotes > Animals > Mammals > Chiroptera)
Derived from the reference map by orthology, which does not show that the pathway is active here.
Class: Human Diseases > Endocrine and metabolic disease

Type I diabetes mellitus is a disease that results from autoimmune destruction of the insulin-producing beta-cells. Certain beta-cell proteins act as autoantigens after being processed by antigen-presenting cell (APC), such as macrophages and dendritic cells, and presented in a complex with MHC-II molecules on the surface of the APC. Then immunogenic signals from APC activate CD4+ T cells, predominantly of the Th1 subset. Antigen-activated Th1 cells produce IL-2 and IFNgamma. They activate macrophages and cytotoxic CD8+ T cells, and these effector cells may kill islet beta-cells by one or both of two types of mechanisms: (1) direct interactions of antigen-specific cytotoxic T cells with a beta-cell autoantigen-MHC-I complex on the beta-cell, and (2) non-specific inflammatory mediators, such as free radicals/oxidants and cytokines (IL-1, TNFalpha, TNFbeta, IFNgamma). Type I diabetes is a polygenic disease. One of the principle determining genetic factors in diabetes incidence is the inheritance of mutant MHC-II alleles. Another plausible candidate gene is the insulin gene.

Interactions and regulation (reference wiring, genes placed by orthology)
CD80/CD86 activates CD28.
FASLG activates FAS.

Genes
CD86 (105288864): T-lymphocyte activation antigen CD86 [K05413]
IL12B (105289903): interleukin-12 subunit beta [K05425]
PTPRN (105291107): receptor-type tyrosine-protein phosphatase-like N [K07817; EC 3.1.3.48]
GAD1 (105292019): glutamate decarboxylase 1 [K01580; EC 4.1.1.15]
FAS (105293104): tumor necrosis factor receptor superfamily member 6 isoform X5 [K04390]
105293481: H-2 class I histocompatibility antigen, Q10 alpha chain-like isoform X3 [K06751]
ICA1 (105294082): islet cell autoantigen 1 isoform X1 [K19863]
CPE (105294494): carboxypeptidase E [K01294; EC 3.4.17.10]
HSPD1 (105298155): 60 kDa heat shock protein, mitochondrial [K04077; EC 5.6.1.7]
CD28 (105298423): T-cell-specific surface glycoprotein CD28 isoform X1 [K06470]
GAD2 (105299342): glutamate decarboxylase 2 [K01580; EC 4.1.1.15]
FASLG (105299797): tumor necrosis factor ligand superfamily member 6 [K04389]
PRF1 (105300124): perforin-1 [K07818]
105300960: HLA class II histocompatibility antigen, DQ alpha 2 chain-like [K06752]
105300961: HLA class II histocompatibility antigen, DQ beta 1 chain isoform X1 [K06752]
105300962: HLA class II histocompatibility antigen, DQ alpha 2 chain-like [K06752]
105300964: HLA class II histocompatibility antigen, DO beta chain [K06752]
105300969: HLA class II histocompatibility antigen, DM beta chain [K06752]
105300971: HLA class II histocompatibility antigen, DM alpha chain isoform X3 [K06752]
105300973: HLA class II histocompatibility antigen, DO alpha chain isoform X1 [K06752]
105301004: LOW QUALITY PROTEIN: DLA class II histocompatibility antigen, DR-1 beta chain-like [K06752]
105301039: LOW QUALITY PROTEIN: HLA class II histocompatibility antigen, DP beta 1 chain [K06752]
IFNG (105301262): interferon gamma [K04687]
IL2 (105302208): interleukin-2 [K05429]
CD80 (105302220): T-lymphocyte activation antigen CD80 [K05412]
105302752: granzyme B-like [K01353; EC 3.4.21.79]
105302756: mast cell protease 3-like [K01353; EC 3.4.21.79]
IL1A (105303981): interleukin-1 alpha [K04383]
IL1B (105303982): interleukin-1 beta [K04519]
105305274: HLA class II histocompatibility antigen, DR alpha chain [K06752]
TNF (105305325): tumor necrosis factor [K03156]
LTA (105305326): lymphotoxin-alpha isoform X1 [K05468]
105305333: DLA class II histocompatibility antigen, DR-1 beta chain [K06752]
105305341: HLA class I histocompatibility antigen, B-14 alpha chain-like [K06751]
PTPRN2 (105305794): receptor-type tyrosine-protein phosphatase N2 [K07817; EC 3.1.3.48]
IL12A (105305876): interleukin-12 subunit alpha [K05406]
105309227: HLA class II histocompatibility antigen, DR beta 5 chain-like [K06752]
105309601: patr class I histocompatibility antigen, A-2 alpha chain-like [K06751]
105309848: HLA class I histocompatibility antigen, B-38 alpha chain-like isoform X2 [K06751]
105309864: HLA class I histocompatibility antigen, B-54 alpha chain-like [K06751]
105310129: HLA class I histocompatibility antigen, B-40 alpha chain-like [K06751]
105310204: SLA class II histocompatibility antigen, DQ haplotype D alpha chain-like [K06752]
105310338: HLA class II histocompatibility antigen, DQ beta 1 chain-like [K06752]
105311725: HLA class I histocompatibility antigen, B-54 alpha chain-like [K06751]

Compounds on the reference map, across all species
Hydrogen peroxide; Nitric oxide; Superoxide

Diseases
Type 1 diabetes mellitus (H00408)

Related pathways
Apoptosis; T cell receptor signaling pathway
